A KEGG organism pathway
Organism: Vanderwaltozyma polyspora (Eukaryotes > Fungi > Ascomycetes > Saccharomycetes)
Derived from the reference map by orthology, which does not show that the pathway is active here.

Reaction sequence 1:
1) Dimethylallyl diphosphate + Isopentenyl diphosphate => Geranyl diphosphate. Dimethylallyl diphosphate + Isopentenyl diphosphate <=> Diphosphate + Geranyl diphosphate (R01658, EC 2.5.1.1). Catalysed by farnesyl diphosphate synthase: Kpol_2002p71; geranylgeranyl diphosphate synthase, type III: Kpol_457p11.
2) Geranyl diphosphate + Isopentenyl diphosphate => trans,trans-Farnesyl diphosphate. Geranyl diphosphate + Isopentenyl diphosphate <=> Diphosphate + trans,trans-Farnesyl diphosphate (R02003, EC 2.5.1.10). Catalysed by farnesyl diphosphate synthase: Kpol_2002p71; geranylgeranyl diphosphate synthase, type III: Kpol_457p11.
3) trans,trans-Farnesyl diphosphate + Isopentenyl diphosphate => Geranylgeranyl diphosphate. trans,trans-Farnesyl diphosphate + Isopentenyl diphosphate <=> Diphosphate + Geranylgeranyl diphosphate (R02061, EC 2.5.1.29). Catalysed by geranylgeranyl diphosphate synthase, type III: Kpol_457p11.

Reaction sequence 2 (genes listed for only part of it):
1) Acetyl-CoA <=> Acetoacetyl-CoA. 2 Acetyl-CoA <=> CoA + Acetoacetyl-CoA (R00238, EC 2.3.1.9). Catalysed by acetyl-CoA C-acetyltransferase: Kpol_1007p15.
2) Acetoacetyl-CoA + Acetyl-CoA => (S)-3-Hydroxy-3-methylglutaryl-CoA. (S)-3-Hydroxy-3-methylglutaryl-CoA + CoA <=> Acetyl-CoA + H2O + Acetoacetyl-CoA (R01978, EC 2.3.3.10). Catalysed by hydroxymethylglutaryl-CoA synthase: Kpol_541p22.
3) (S)-3-Hydroxy-3-methylglutaryl-CoA => (R)-Mevalonate. (R)-Mevalonate + CoA + 2 NADP+ <=> (S)-3-Hydroxy-3-methylglutaryl-CoA + 2 NADPH + 2 H+ (R02082, EC 1.1.1.34). Catalysed by hydroxymethylglutaryl-CoA reductase (NADPH): Kpol_1001p4, Kpol_520p23.
4) (R)-Mevalonate => (R)-5-Phosphomevalonate. ATP + (R)-Mevalonate <=> ADP + (R)-5-Phosphomevalonate (R02245, EC 2.7.1.36). Catalysed by mevalonate kinase: Kpol_1064p33.
5) (R)-5-Phosphomevalonate => (R)-5-Diphosphomevalonate. Reaction R03245. No gene is listed for this step.
6) (R)-5-Diphosphomevalonate => Isopentenyl diphosphate. ATP + (R)-5-Diphosphomevalonate <=> ADP + Orthophosphate + Isopentenyl diphosphate + CO2 (R01121, EC 4.1.1.33). Catalysed by diphosphomevalonate decarboxylase: Kpol_1028p24.
7) Isopentenyl diphosphate <=> Dimethylallyl diphosphate (R01123, EC 5.3.3.2). Catalysed by isopentenyl-diphosphate Delta-isomerase: Kpol_479p9.

Further reactions:
  trans,trans-Farnesyl diphosphate => ditrans,polycis-Polyprenyl diphosphate. trans,trans-Farnesyl diphosphate + n Isopentenyl diphosphate <=> ditrans,polycis-Polyprenyl diphosphate + n Diphosphate (R05556, EC 2.5.1.87). Catalysed by ditrans,polycis-polyprenyl diphosphate synthase: Kpol_1033p59, Kpol_1036p40; dehydrodolichyl diphosphate syntase complex subunit NUS1: Kpol_2000p17.
  trans,trans-Farnesyl diphosphate => all-trans-Hexaprenyl diphosphate. trans,trans-Farnesyl diphosphate + 3 Isopentenyl diphosphate <=> all-trans-Hexaprenyl diphosphate + 3 Diphosphate (R09245, EC 2.5.1.83). Catalysed by hexaprenyl diphosphate synthase: Kpol_1036p41.
  trans,trans-Farnesyl diphosphate => S-Farnesyl protein. trans,trans-Farnesyl diphosphate + Protein-cysteine <=> S-Farnesyl protein + Diphosphate (R09844, EC 2.5.1.58). Catalysed by protein farnesyltransferase subunit beta: Kpol_1043p8; protein farnesyltransferase/geranylgeranyltransferase type-1 subunit alpha: Kpol_1057p11.
  S-Farnesyl protein => Protein C-terminal S-farnesyl-L-cysteine. S-Farnesyl protein + H2O <=> Protein C-terminal S-farnesyl-L-cysteine + Peptide (R09845, EC 3.4.24.84). Catalysed by STE24 endopeptidase: Kpol_1008p4.
  Protein C-terminal S-farnesyl-L-cysteine => Protein C-terminal S-farnesyl-L-cysteine methyl ester. S-Adenosyl-L-methionine + Protein C-terminal S-farnesyl-L-cysteine <=> S-Adenosyl-L-homocysteine + Protein C-terminal S-farnesyl-L-cysteine methyl ester (R04496, EC 2.1.1.100). Catalysed by protein-S-isoprenylcysteine O-methyltransferase: Kpol_286p4.
  Geranylgeranyl diphosphate => all-trans-Hexaprenyl diphosphate. Geranylgeranyl diphosphate + 2 Isopentenyl diphosphate <=> all-trans-Hexaprenyl diphosphate + 2 Diphosphate (R09246, EC 2.5.1.82). Catalysed by hexaprenyl diphosphate synthase: Kpol_1036p41.

The pathway described above: Terpenoid backbone biosynthesis - Vanderwaltozyma polyspora
KEGG pathway vpo00900
Class: Metabolism > Metabolism of terpenoids and polyketides

Terpenoids, also known as isoprenoids, are a large class of natural products consisting of isoprene (C5) units. There are two biosynthetic pathways, the mevalonate pathway and the non-mevalonate pathway or the MEP/DOXP pathway, for the terpenoid building blocks: isopentenyl diphosphate (IPP) and dimethylallyl diphosphate (DMAPP). The action of prenyltransferases then generates higher-order building blocks: geranyl diphosphate (GPP), farsenyl diphosphate (FPP), and geranylgeranyl diphosphate (GGPP), which are the precursors of monoterpenoids (C10), sesquiterpenoids (C15), and diterpenoids (C20), respectively. Condensation of these building blocks gives rise to the precursors of sterols (C30) and carotenoids (C40). The MEP/DOXP pathway is absent in higher animals and fungi, but in green plants the MEP/DOXP and mevalonate pathways co-exist in separate cellular compartments. The MEP/DOXP pathway, operating in the plastids, is responsible for the formation of essential oil monoterpenes and linalyl acetate, some sesquiterpenes, diterpenes, and carotenoids and phytol. The mevalonate pathway, operating in the cytosol, gives rise to triterpenes, sterols, and most sesquiterpenes.

Modules complete in this genome:
  C10-C20 isoprenoid biosynthesis, non-plant eukaryotes (M00367)
